AMP biosynthesis via de novo pathway in Lactiplantibacillus fabifermentans DSM 21115

Class: Purine metabolism. Proteins placed by automatic annotation (unreviewed entries).

Sub-pathway: AMP from IMP
Step 1 of 2: adenylosuccinate synthase (EC 6.3.4.4). Genes: purA (DY78_GL001231, A0A0R2NID6)
  IMP + L-aspartate + GTP = N(6)-(1,2-dicarboxyethyl)-AMP + GDP + phosphate + 2 H(+) [RHEA:15753]
Step 2 of 2: adenylosuccinate lyase (EC 4.3.2.2). Genes: DY78_GL001230 (A0A0R2NNJ1)
  (2S)-2-[5-amino-1-(5-phospho-beta-D-ribosyl)imidazole-4-carboxamido]succinate = 5-amino-1-(5-phospho-beta-D-ribosyl)imidazole-4-carboxamide + fumarate [RHEA:23920]
  N(6)-(1,2-dicarboxyethyl)-AMP = fumarate + AMP [RHEA:16853]
